FMN biosynthesis in Bacillus spizizenii TU-B-10

Class: Cofactor biosynthesis. Proteins placed by automatic annotation (unreviewed entries).

Sub-pathway: FMN from riboflavin (ATP route)
Step 1 of 1: riboflavin kinase (EC 2.7.1.26); FAD synthase (EC 2.7.7.2). Genes: ribF (GYO_2024, G4NV97)
  riboflavin + ATP = FMN + ADP + H(+) [RHEA:14357]
  FMN + ATP + H(+) = FAD + diphosphate [RHEA:17237]
